MapMan bin: RNA biosynthesis > RNA polymerase II-dependent transcription > transcription elongation > PAF1C transcription initiation and elongation complex > component VIP5/RTF1
Species: Eragrostis curvula
Database: MapMan bin assignment (PLAZA 5.0)
Identifier: 15.3.5.1.3
Parent bin: RNA biosynthesis > RNA polymerase II-dependent transcription > transcription elongation > PAF1C transcription initiation and elongation complex

Genes assigned to this bin (1):
- EJB05_01327
